Organism: Providencia rustigianii DSM 4541. Proteins placed by automatic annotation (unreviewed entries).

Member: enoyl-[acyl-carrier-protein] reductase (NADH) (EC 1.3.1.9); trans-2-enoyl-CoA reductase (NAD(+)) (EC 1.3.1.44). Genes: fabV (PROVRUST_05261, D1NYD5)
  a 2,3-saturated acyl-[ACP] + NAD(+) = a (2E)-enoyl-[ACP] + NADH + H(+) [RHEA:10240]
  a 2,3-saturated acyl-CoA + NAD(+) = a (2E)-enoyl-CoA + NADH + H(+) [RHEA:18177]
Member: beta-ketoacyl-[acyl-carrier-protein] synthase III (EC 2.3.1.180). Genes: fabH (PROVRUST_07412, D1P5A7)
  malonyl-[ACP] + acetyl-CoA + H(+) = 3-oxobutanoyl-[ACP] + CO2 + CoA [RHEA:12080]
Member: 3-hydroxyacyl-[acyl-carrier-protein] dehydratase (EC 4.2.1.59); trans-2-decenoyl-[acyl-carrier-protein] isomerase (EC 5.3.3.14). Genes: fabA (PROVRUST_05488, D1NZX9)
  a (3R)-hydroxyacyl-[ACP] = a (2E)-enoyl-[ACP] + H2O [RHEA:13097]
  (3R)-hydroxydecanoyl-[ACP] = (2E)-decenoyl-[ACP] + H2O [RHEA:41860]
  (2E)-decenoyl-[ACP] = (3Z)-decenoyl-[ACP] [RHEA:23568]
Member: 3-oxoacyl-[acyl-carrier-protein] reductase (EC 1.1.1.100). Genes: fabG (PROVRUST_07410, D1P5A5)
  a (3R)-hydroxyacyl-[ACP] + NADP(+) = a 3-oxoacyl-[ACP] + NADPH + H(+) [RHEA:17397]
Member: beta-ketoacyl-[acyl-carrier-protein] synthase I (EC 2.3.1.41). Genes: PROVRUST_07568 (D1P5R0)
  a fatty acyl-[ACP] + malonyl-[ACP] + H(+) = a 3-oxoacyl-[ACP] + holo-[ACP] + CO2 [RHEA:22836]
  (3Z)-decenoyl-[ACP] + malonyl-[ACP] + H(+) = 3-oxo-(5Z)-dodecenoyl-[ACP] + holo-[ACP] + CO2 [RHEA:54940]
Member: beta-ketoacyl-[acyl-carrier-protein] synthase I (EC 2.3.1.41); beta-ketoacyl-[acyl-carrier-protein] synthase II (EC 2.3.1.179). Genes: fabF (PROVRUST_07408, D1P5A3)
  a fatty acyl-[ACP] + malonyl-[ACP] + H(+) = a 3-oxoacyl-[ACP] + holo-[ACP] + CO2 [RHEA:22836]
  (9Z)-hexadecenoyl-[ACP] + malonyl-[ACP] + H(+) = 3-oxo-(11Z)-octadecenoyl-[ACP] + holo-[ACP] + CO2 [RHEA:55040]
Member: [acyl-carrier-protein] S-malonyltransferase (EC 2.3.1.39). Genes: fabD (PROVRUST_07411, D1P5A6)
  holo-[ACP] + malonyl-CoA = malonyl-[ACP] + CoA [RHEA:41792]
Other members. Genes: accB (PROVRUST_06203, D1P1Y0), acpP (PROVRUST_07409, D1P5A4)

Pathway: fatty acid biosynthesis (lipid metabolism) in Providencia rustigianii DSM 4541.
